Organism: Pisum sativum
Source: MapMan bin assignment (PLAZA 5.0)

Oxidoreductase (1):
Psat2g151360

Isomerase (1):
Psat7g125000

MapMan bin: Protein modification > cysteine disulfide formation > chloroplast
Identifier: 18.12.2
Parent bin: Protein modification > cysteine disulfide formation
Child terms with annotated genes: Protein modification > cysteine disulfide formation > chloroplast > thiol-disulfide oxidoreductase (LTO1) (1); Protein modification > cysteine disulfide formation > chloroplast > protein disulfide isomerase (SCO2/CYO1) (1)
